One subsystem of Gut microbiome atlas model msp_0300, a genome-scale metabolic model of unclassified Prevotellaceae (metagenomic species pangenome msp_0300): 12 reactions.
The model file names no subsystems; reactions are grouped by the subsystem or pathway that their identifiers have in BiGG, VMH, KEGG or MetaCyc, so a group may be only a fragment of its pathway.

reaction | equation | compartment | EC | gene rule | PMID
5'-deoxy-5-fluorocytidine aminohydrolase | NH3 + Doxifluridine => H2O + H+ + 5'-Deoxy-5-fluorocytidine | cytosol | 3.5.4.5 | - | -
5,6-dihydro-5-fluorouracil amidohydrolase | H2O + 5-Fluorodihydrouracil => H+ + 2-Fluoro-3-ureidopropionic acid | cytosol | 3.5.2.2 | - | -
5-fluorouridine:phosphate alpha-D-ribosyltransferase | Ribose 1-phosphate + 5-FU <=> Phosphate + H+ + 5-Fluorouridine | cytosol | 2.4.2.3 | - | -
ATP:5-fluorouridine 5'-phosphotransferase | ATP + 5-Fluorouridine <=> ADP + 5-Fluorouridine monophosphate | cytosol | 2.7.1.48 | - | -
5-fluorouridine monophosphate:diphosphate | PRPP + 5-FU => PPi + 5-Fluorouridine monophosphate | cytosol | 2.4.2.10 | - | -
ATP:5-fluorodeoxyuridine 5'-phosphotransferase | ATP + Floxuridine => ADP + 5-Fluorodeoxyuridine monophosphate | cytosol | 2.7.1.21 | - | -
6-thioinosine 5'-monophosphate:diphosphate | PRPP + Mercaptopurine <=> PPi + 6-Thioinosine 5'-monophosphate | cytosol | 2.4.2.8 | - | -
6-thioinosine 5'-monophosphate:NAD+ oxidoreductase | H2O + NAD + 6-Thioinosine 5'-monophosphate <=> NADH + H+ + 6-Thioxanthine 5'-monophosphate | cytosol | 1.1.1.205 | - | -
6-methylthiopurine 5'-monophosphate ribonucleotide:diphosphate | PRPP + 6-Methylmercaptopurine => PPi + 6-Methylthioinosine-5'-monophosphate | cytosol | 2.4.2.8 | - | -
6-thioguanosine monophosphate:diphosphate | PRPP + Thioguanine <=> PPi + 6-Thioguanosine monophosphate | cytosol | 2.4.2.8 | - | -
6-thioxanthine 5'-monophosphate:L-glutamine amido-ligase | PPi + AMP + L-Glutamate + H+ + 6-Thioguanosine monophosphate => H2O + ATP + L-Glutamine + 6-Thioxanthine 5'-monophosphate | cytosol | 6.3.5.2 | - | -
SN38 glucuronide glucuronosohydrolase | H2O + SN-38G => Glucuronate + SN-38 | cytosol | 3.2.1.31 | - | -

Subsystem: Drug metabolism - other enzymes